Pathway: Polycomb repressive complex - Diaphorina citri (Asian citrus psyllid)
KEGG pathway dci03083
Organism: Diaphorina citri (Asian citrus psyllid) (Eukaryotes > Animals > Insects > other Insecta)
Genes are placed on KEGG's reference pathway by orthology. The organism may not use every step.
Class: Genetic Information Processing > Chromosome

Genes:
* 103523265: histone-lysine N-methyltransferase E(z)-like [K11430; EC 2.1.1.356]
* 103523266: LOW QUALITY PROTEIN: histone-lysine N-methyltransferase EZH2-like [K11430; EC 2.1.1.356]
* escl (103513489): polycomb protein eed-B [K11462]
* Su(z)12 (103510047): polycomb protein SUZ12 [K11463]
* 103515367: uncharacterized protein LOC103515367 [K10752]
* Pcl (103511380): PHD finger protein 19 [K11485]
* jing (103524302): zinc finger protein jing [K17452]
* Asx (103510314): polycomb protein Asx [K11471]
* sxc (103507890): UDP-N-acetylglucosamine--peptide N-acetylglucosaminyltransferase 110 kDa subunit [K09667; EC 2.4.1.255]
* 103514866: uncharacterized protein LOC103514866 [K09201]
* 103504856: uncharacterized protein LOC103504856 [K09404]
* 103519492: putative uncharacterized protein DDB_G0268590 [K11459]
* 103508024: polycomb group protein Pc-like [K11453]
* 103512892: polycomb protein Scm-like [K11461]
* 103516080: aurora kinase C-like [K11479; EC 2.7.11.1]
* 103507136: ubiquitin-conjugating enzyme E2-17 kDa [K06689; EC 2.3.2.23]
* 103516219: uncharacterized protein LOC103516219 [K11844; EC 3.4.19.12]
* RYBP (103517712): YY1-associated factor 2 [K11468]
* 103514594: jmjC domain-containing histone demethylation protein 1-like [K10276; EC 1.14.11.27]
* 103512398: S-phase kinase-associated protein 1 [K03094]
* 103512400: S-phase kinase-associated protein 1 [K03094]
* 103509124: ubiquitin carboxyl-terminal hydrolase 7-like [K11838; EC 3.4.19.12]
* l(3)73Ah (103507869): polycomb group RING finger protein 3 isoform X1 [K11488]
* 103522698: polycomb group RING finger protein 3 [K11488]
* CkIIbeta (103517421): casein kinase II subunit beta [K03115]
* wap (103507876): DDB1- and CUL4-associated factor 7 [K11805]
* 103516617: testis-expressed protein 10 isoform X1 [K14827]
* 103518601: histone acetyltransferase p300 [K04498; EC 2.3.1.48]
* Dp (103506502): transcription factor Dp-2 [K04683]
* 103517897: protein max isoform X1 [K04453]
* 103506824: uncharacterized protein LOC103506824 [K24387]
* 103506825: dentin sialophosphoprotein [K24387]
* 103522410: chromobox protein homolog 1 [K11586]
* 103522452: chromobox protein homolog 3-like [K11586]
* 103522714: chromobox protein homolog 1-like [K11586]
* 113467098: heterochromatin protein 1-like [K11586]
* 103516079: WD repeat-containing protein 5-like [K14963]
* 103516085: WD repeat-containing protein 5-like [K14963]
* 103518827: histone deacetylase Rpd3 [K06067; EC 3.5.1.98]
* 103518829: histone deacetylase Rpd3 [K06067; EC 3.5.1.98]
